A KEGG organism pathway
Organism: Haemophilus parainfluenzae (Prokaryotes > Bacteria > other Gammaproteobacteria > Haemophilus)
The steps and any description are KEGG's general ones. This genome's genes are matched to them by orthology.

## Reaction sequence 1
1. UDP => dUDP. dUDP + Thioredoxin disulfide + H2O <=> Thioredoxin + UDP (R02018, EC 1.17.4.1). Catalysed by ribonucleoside-diphosphate reductase alpha chain: PARA_18200; ribonucleoside-diphosphate reductase beta chain: PARA_18220.
2. dUDP <=> dUTP. ATP + dUDP <=> ADP + dUTP (R02331, EC 2.7.4.6). Catalysed by nucleoside-diphosphate kinase: PARA_02700.
3. dUTP => dUMP. dUTP + H2O <=> dUMP + Diphosphate (R02100, EC 3.6.1.23). Catalysed by dUTP diphosphatase: PARA_00720.
4. dUMP => dTMP. dUMP + 5,10-Methylenetetrahydrofolate <=> Dihydrofolate + dTMP (R02101, EC 2.1.1.45). Catalysed by thymidylate synthase: PARA_01030.
5. dTMP => dTDP. ATP + dTMP <=> ADP + dTDP (R02094, EC 2.7.4.9). Catalysed by dTMP kinase: PARA_05450.
6. dTDP <=> dTTP. ATP + dTDP <=> ADP + dTTP (R02093, EC 2.7.4.6). Catalysed by nucleoside-diphosphate kinase: PARA_02700.

## Reaction sequence 2
1. UMP <=> UDP. ATP + UMP <=> ADP + UDP (R00158, EC 2.7.4.22). Catalysed by uridylate kinase: PARA_10090.
2. UDP <=> UTP. ATP + UDP <=> ADP + UTP (R00156, EC 2.7.4.6). Catalysed by nucleoside-diphosphate kinase: PARA_02700.
3. UTP => CTP. ATP + UTP + Ammonia <=> ADP + Orthophosphate + CTP (R00571, EC 6.3.4.2). Catalysed by CTP synthase: PARA_03150. Alternatively: ATP + UTP + L-Glutamine + H2O <=> ADP + Orthophosphate + CTP + L-Glutamate (R00573, EC 6.3.4.2). Catalysed by CTP synthase: PARA_03150.
4. CTP <=> CDP. ATP + CDP <=> ADP + CTP (R00570, EC 2.7.4.6). Catalysed by nucleoside-diphosphate kinase: PARA_02700.

## Reaction sequence 3
1. ADP => dADP. dADP + Thioredoxin disulfide + H2O <=> Thioredoxin + ADP (R02017, EC 1.17.4.1). Catalysed by ribonucleoside-diphosphate reductase alpha chain: PARA_18200; ribonucleoside-diphosphate reductase beta chain: PARA_18220.
2. dADP => dATP. ATP + dADP <=> ADP + dATP (R01137, EC 2.7.4.6). Catalysed by nucleoside-diphosphate kinase: PARA_02700.
3. New starting compound: GDP => dGDP. dGDP + Thioredoxin disulfide + H2O <=> GDP + Thioredoxin (R02019, EC 1.17.4.1). Catalysed by ribonucleoside-diphosphate reductase alpha chain: PARA_18200; ribonucleoside-diphosphate reductase beta chain: PARA_18220.
4. dGDP => dGTP. ATP + dGDP <=> ADP + dGTP (R01857, EC 2.7.4.6). Catalysed by nucleoside-diphosphate kinase: PARA_02700.
5. New starting compound: CDP => dCDP. dCDP + Thioredoxin disulfide + H2O <=> Thioredoxin + CDP (R02024, EC 1.17.4.1). Catalysed by ribonucleoside-diphosphate reductase alpha chain: PARA_18200; ribonucleoside-diphosphate reductase beta chain: PARA_18220.
6. dCDP <=> dCTP. ATP + dCDP <=> ADP + dCTP (R02326, EC 2.7.4.6). Catalysed by nucleoside-diphosphate kinase: PARA_02700.
7. New starting compound: UDP => dUDP. Reaction R02018 (PARA_18200, PARA_18220), as in step 1 of reaction sequence 1.
8. dUDP <=> dUTP. Reaction R02331 (PARA_02700), as in step 2 of reaction sequence 1.

## Reaction sequence 4 (genes listed for only part of it)
1. L-Glutamine => Carbamoyl phosphate. Reaction R00575. No gene is listed for this step.
2. Carbamoyl phosphate => N-Carbamoyl-L-aspartate. Reaction R01397. No gene is listed for this step.
3. N-Carbamoyl-L-aspartate <=> (S)-Dihydroorotate. Reaction R01993. No gene is listed for this step.
4. (S)-Dihydroorotate <=> Orotate. (S)-Dihydroorotate + Quinone <=> Orotate + Hydroquinone (R01868, EC 1.3.5.2). Catalysed by dihydroorotate dehydrogenase: PARA_16640.
5. Orotate + 5-Phospho-alpha-D-ribose 1-diphosphate <=> Orotidine 5'-phosphate. Orotidine 5'-phosphate + Diphosphate <=> Orotate + 5-Phospho-alpha-D-ribose 1-diphosphate (R01870, EC 2.4.2.10). Catalysed by orotate phosphoribosyltransferase: PARA_09290.
6. Orotidine 5'-phosphate => UMP. Orotidine 5'-phosphate <=> UMP + CO2 (R00965, EC 4.1.1.23). Catalysed by orotidine-5'-phosphate decarboxylase: PARA_14980.

## Further reactions
- 3-Oxopropanoate => 3-Hydroxypropanoate. 3-Hydroxypropanoate + NADP+ <=> 3-Oxopropanoate + NADPH + H+ (R09289, EC 1.1.1.-). Catalysed by 3-hydroxy acid dehydrogenase / malonic semialdehyde reductase: PARA_16920.
- Uracil => UMP. UMP + Diphosphate <=> Uracil + 5-Phospho-alpha-D-ribose 1-diphosphate (R00966, EC 2.4.2.9). Catalysed by uracil phosphoribosyltransferase: PARA_00170; pyrimidine operon attenuation protein / uracil phosphoribosyltransferase: PARA_05480.
- UMP => Uridine. UMP + H2O <=> Uridine + Orthophosphate (R00963, EC 3.1.3.5). Catalysed by 5'/3'-nucleotidase: PARA_07480; 5'-nucleotidase / UDP-sugar diphosphatase: PARA_12590.
- Uridine => UMP. ATP + Uridine <=> ADP + UMP (R00964, EC 2.7.1.48). Catalysed by uridine kinase: PARA_13830.
- Uridine => UMP. UTP + Uridine <=> UDP + UMP (R00967). Catalysed by uridine kinase: PARA_13830.
- Uridine => UMP. GTP + Uridine <=> GDP + UMP (R00968, EC 2.7.1.48). Catalysed by uridine kinase: PARA_13830.
- Uridine => UMP. ITP + Uridine <=> IDP + UMP (R00970). Catalysed by uridine kinase: PARA_13830.
- Uridine <=> Uracil. Uridine + Orthophosphate <=> Uracil + alpha-D-Ribose 1-phosphate (R01876, EC 2.4.2.3). Catalysed by uridine phosphorylase: PARA_06210.
- Uridine => UMP. dGTP + Uridine <=> dGDP + UMP (R01880). Catalysed by uridine kinase: PARA_13830.
- Uridine => UMP. dTTP + Uridine <=> dTDP + UMP (R02097). Catalysed by uridine kinase: PARA_13830.
- Uridine => UMP. dCTP + Uridine <=> dCDP + UMP (R02327). Catalysed by uridine kinase: PARA_13830.
- Uridine => UMP. dUTP + Uridine <=> dUDP + UMP (R02332). Catalysed by uridine kinase: PARA_13830.
- dUMP => dUDP. ATP + dUMP <=> ADP + dUDP (R02098, EC 2.7.4.9). Catalysed by dTMP kinase: PARA_05450.
- dUMP => Deoxyuridine. dUMP + H2O <=> Deoxyuridine + Orthophosphate (R02102, EC 3.1.3.5, 3.1.3.89). Catalysed by 5'/3'-nucleotidase: PARA_07480; 5'-deoxynucleotidase: PARA_19490; 5'-nucleotidase / UDP-sugar diphosphatase: PARA_12590.
- Deoxyuridine => dUMP. ATP + Deoxyuridine <=> ADP + dUMP (R02099, EC 2.7.1.21). Catalysed by thymidine kinase: PARA_07960.
- Deoxyuridine <=> Uracil. Deoxyuridine + Orthophosphate <=> Uracil + 2-Deoxy-D-ribose 1-phosphate (R02484, EC 2.4.2.3). Catalysed by uridine phosphorylase: PARA_06210.
- dTMP => Thymidine. dTMP + H2O <=> Thymidine + Orthophosphate (R01569, EC 3.1.3.5, 3.1.3.89). Catalysed by 5'/3'-nucleotidase: PARA_07480; 5'-deoxynucleotidase: PARA_19490; 5'-nucleotidase / UDP-sugar diphosphatase: PARA_12590.
- Thymidine => dTMP. ATP + Thymidine <=> ADP + dTMP (R01567, EC 2.7.1.21). Catalysed by thymidine kinase: PARA_07960.
- dTTP => dTMP. dTTP + H2O <=> dTMP + Diphosphate (R11323, EC 3.6.1.9). Catalysed by nucleoside triphosphate diphosphatase: PARA_03980.
- UTP => UMP. UTP + H2O <=> UMP + Diphosphate (R00662, EC 3.6.1.9). Catalysed by nucleoside triphosphate diphosphatase: PARA_03980.
- UTP => dUTP. UTP + Formate <=> dUTP + CO2 + H2O (R11635, EC 1.1.98.6). Catalysed by ribonucleoside-triphosphate reductase (formate): PARA_12850.
- CTP => CMP. CTP + H2O <=> CMP + Diphosphate (R00515, EC 3.6.1.9). Catalysed by nucleoside triphosphate diphosphatase: PARA_03980.
- Cytosine => Uracil. Cytosine + H2O <=> Uracil + Ammonia (R00974, EC 3.5.4.1). Catalysed by cytosine/creatinine deaminase: PARA_18250.
- Cytidine => CMP. ATP + Cytidine <=> ADP + CMP (R00513, EC 2.7.1.48). Catalysed by uridine kinase: PARA_13830.
- CMP => Cytidine. CMP + H2O <=> Cytidine + Orthophosphate (R00511, EC 3.1.3.5). Catalysed by 5'/3'-nucleotidase: PARA_07480; 5'-nucleotidase / UDP-sugar diphosphatase: PARA_12590.
- Cytidine => CMP. UTP + Cytidine <=> UDP + CMP (R00516). Catalysed by uridine kinase: PARA_13830.
- CMP <=> CDP. ATP + CMP <=> ADP + CDP (R00512, EC 2.7.4.25). Catalysed by CMP/dCMP kinase: PARA_14930.
- dCMP => Deoxycytidine. dCMP + H2O <=> Deoxycytidine + Orthophosphate (R01664, EC 3.1.3.5, 3.1.3.89). Catalysed by 5'/3'-nucleotidase: PARA_07480; 5'-deoxynucleotidase: PARA_19490; 5'-nucleotidase / UDP-sugar diphosphatase: PARA_12590.
- dCMP <=> dCDP. ATP + dCMP <=> ADP + dCDP (R01665, EC 2.7.4.25). Catalysed by CMP/dCMP kinase: PARA_14930.
- 2'-Deoxy-5-hydroxymethylcytidine-5'-diphosphate => 2'-Deoxy-5-hydroxymethylcytidine-5'-triphosphate. 2'-Deoxy-5-hydroxymethylcytidine-5'-diphosphate + ATP <=> 2'-Deoxy-5-hydroxymethylcytidine-5'-triphosphate + ADP (R00139, EC 2.7.4.6). Catalysed by nucleoside-diphosphate kinase: PARA_02700.
- Deoxycytidine => Deoxyuridine. Deoxycytidine + H2O <=> Deoxyuridine + Ammonia (R02485, EC 3.5.4.5). Catalysed by cytidine deaminase: PARA_16250.
- dCTP => dUTP. dCTP + H2O <=> dUTP + Ammonia (R02325, EC 3.5.4.13). Catalysed by dCTP deaminase: PARA_13820.
- Cytidine => CMP. GTP + Cytidine <=> GDP + CMP (R00517, EC 2.7.1.48). Catalysed by uridine kinase: PARA_13830.
- Cytidine => CMP. dATP + Cytidine <=> dADP + CMP (R01548). Catalysed by uridine kinase: PARA_13830.
- Cytidine => Uridine. Cytidine + H2O <=> Uridine + Ammonia (R01878, EC 3.5.4.5). Catalysed by cytidine deaminase: PARA_16250.
- Cytidine => CMP. dGTP + Cytidine <=> dGDP + CMP (R02091). Catalysed by uridine kinase: PARA_13830.
- Cytidine => CMP. dCTP + Cytidine <=> dCDP + CMP (R02371). Catalysed by uridine kinase: PARA_13830.
- Cytidine => CMP. dUTP + Cytidine <=> dUDP + CMP (R02372). Catalysed by uridine kinase: PARA_13830.
- CTP => dCTP. CTP + Formate <=> dCTP + CO2 + H2O (R11636, EC 1.1.98.6). Catalysed by ribonucleoside-triphosphate reductase (formate): PARA_12850.
- 5-Methylcytosine => Thymine. 5-Methylcytosine + H2O <=> Thymine + Ammonia (R01411, EC 3.5.4.1). Catalysed by cytosine/creatinine deaminase: PARA_18250.
- 2',3'-Cyclic UMP => 3'-UMP. 2',3'-Cyclic UMP + H2O <=> 3'-UMP (R03538, EC 3.1.4.16). Catalysed by 2',3'-cyclic-nucleotide 2'-phosphodiesterase / 3'-nucleotidase: PARA_03910, PARA_05640.
- 3'-UMP => Uridine. 3'-UMP + H2O <=> Uridine + Orthophosphate (R01877, EC 3.1.3.6). Catalysed by 2',3'-cyclic-nucleotide 2'-phosphodiesterase / 3'-nucleotidase: PARA_03910, PARA_05640; 5'/3'-nucleotidase: PARA_07480.
- 2',3'-Cyclic CMP => 3'-CMP. 2',3'-Cyclic CMP + H2O <=> 3'-CMP (R03929, EC 3.1.4.16). Catalysed by 2',3'-cyclic-nucleotide 2'-phosphodiesterase / 3'-nucleotidase: PARA_03910, PARA_05640.
- 3'-CMP => Cytidine. 3'-CMP + H2O <=> Cytidine + Orthophosphate (R02370, EC 3.1.3.6). Catalysed by 2',3'-cyclic-nucleotide 2'-phosphodiesterase / 3'-nucleotidase: PARA_03910, PARA_05640; 5'/3'-nucleotidase: PARA_07480.

The pathway described above: Pyrimidine metabolism - Haemophilus parainfluenzae
KEGG pathway hpr00240
Class: Metabolism > Nucleotide metabolism

## Modules complete in this genome
- Pyrimidine ribonucleotide biosynthesis, UMP => UDP/UTP,CDP/CTP (M00052)
- Deoxyribonucleotide biosynthesis, ADP/GDP/CDP/UDP => dATP/dGTP/dCTP/dUTP (M00053)
- Pyrimidine deoxyribonucleotide biosynthesis, UDP => dTTP (M00938)
